partial lipodystrophy
Mus musculus, Rat Genome Database disease ontology annotations

A lipodystrophy that is characterized by partial loss of adipose tissue.

Identifier: DOID:0080299
Synonyms: APLD; Barraquer-Simons Syndrome; Lipodystrophy, Cephalothoracic Type; partial lipodystrophy, acquired; progressive partial lipodystrophy
Parent terms: is a lipodystrophy
Child terms with annotated genes: familial partial lipodystrophy (12)
Evidence codes: ISO sequence orthology

Genes annotated directly (1):
- Lmnb2 (lamin B2): ISO from CTD; ISO from OMIM; ISO from ClinVar PMID:17576681

Further genes annotated to more specific terms (12):
Adra2a, Akt2, Cav1, Cela2a, Cidec, Lipe, Lmna, Notch3, Plaat3, Plin1, Pparg, Zmpste24
